Central Metabolism in Thermogemmatispora carboxidivorans PM5
Subsystem of EMBL GEMs Thermogemmatispora carboxidivorans PM5, a genome-scale metabolic model of Thermogemmatispora carboxidivorans PM5. It holds 5 reactions and 6 genes.
The model file names no subsystems; reactions are grouped by the subsystem or pathway that their identifiers have in BiGG, VMH, KEGG or MetaCyc, so a group may be only a fragment of its pathway.

reaction | equation | compartment | EC | gene rule | PMID
G3PD: Glycerol-3-phosphate dehydrogenase (FAD) | FAD + Glycerol 3-phosphate -> Dihydroxyacetone phosphate + FADH2 | cytosol | 1.1.99.5 | WP_081839003.1 | -
GHBDHy: Gamma-hydroxybutyrate dehydrogenase (NADPH) | H+ + NADPH + Succinic semialdehyde <-> Gamma-hydroxybutyrate + NADP+ | cytosol | 1.1.1.-, 1.1.1. | WP_052889621.1 | -
IBTMr: Isobutyryl-CoA mutase | Butanoyl-CoA <-> Isobutyryl-CoA | cytosol | 5.4.99.13 | WP_052887708.1 and WP_081838423.1 | -
INS2D: Inositol 2-dehydrogenase | Myo-Inositol + NAD+ -> H+ + NADH + 2-Inosose | cytosol | 1.1.1.18 | WP_052888724.1 | -
PPDK: Pyruvate,phosphate dikinase. | ATP + Phosphate + Pyruvate -> AMP + H+ + Phosphoenolpyruvate + Diphosphate | cytosol | 2.7.9.1 | WP_081838417.1 | -